Organism: Eucalyptus grandis
Source: MapMan bin assignment (PLAZA 5.0)

Genes assigned to this bin (2):
- LOC104445608 (ycf3-interacting protein 1, chloroplastic)
- Eucgr.L03440

MapMan bin: Photosynthesis > photophosphorylation > photosystem I > assembly and maintenance > assembly factor (Y3IP1)
Identifier: 1.1.4.3.6
Parent bin: Photosynthesis > photophosphorylation > photosystem I > assembly and maintenance
